# Protein biosynthesis > organelle machinery > plastidial ribosome > large ribosomal subunit proteome > component psRPL11

Organism: Zea mays
Source: MapMan bin assignment (PLAZA 5.0)

Genes assigned to this bin (1):
- LOC100285173 (50S ribosomal protein L11, chloroplastic-like)

Identifier: 17.7.2.1.9
Parent bin: Protein biosynthesis > organelle machinery > plastidial ribosome > large ribosomal subunit proteome
